7,8-dihydroneopterin triphosphate biosynthesis in Pseudochrobactrum saccharolyticum

Class: Cofactor biosynthesis. Proteins placed by automatic annotation (unreviewed entries).

Sub-pathway: 7,8-dihydroneopterin triphosphate from GTP
Step 1 of 1: GTP cyclohydrolase I (EC 3.5.4.16). Genes: folE (HNQ68_001411, A0A7W8EQ15)
  GTP + H2O = 7,8-dihydroneopterin 3'-triphosphate + formate + H(+) [RHEA:17473]
